Organism: Lapidilactobacillus concavus DSM 17758. Proteins placed by automatic annotation (unreviewed entries).

Member: galactokinase (EC 2.7.1.6). Genes: galK (FC15_GL001535, A0A0R1W1F2)
  alpha-D-galactose + ATP = alpha-D-galactose 1-phosphate + ADP + H(+) [RHEA:13553]
Member: UDP-glucose--hexose-1-phosphate uridylyltransferase (EC 2.7.7.12). Genes: galT (FC15_GL001534, A0A0R1VWG7)
  alpha-D-galactose 1-phosphate + UDP-alpha-D-glucose = alpha-D-glucose 1-phosphate + UDP-alpha-D-galactose [RHEA:13989]
Member: UDP-glucose 4-epimerase (EC 5.1.3.2). Genes: FC15_GL001536 (A0A0R1W5U2)
  UDP-alpha-D-glucose = UDP-alpha-D-galactose [RHEA:22168]

Pathway: galactose metabolism (carbohydrate metabolism) in Lapidilactobacillus concavus DSM 17758.
